beta-Lactam resistance - Parasynechococcus marenigrum
KEGG pathway syw01501
Organism: Parasynechococcus marenigrum (Prokaryotes > Bacteria > Cyanobacteriota > Parasynechococcus)
Projected from a reference pathway through KEGG orthologs, so not all of it need apply to this organism.
Class: Human Diseases > Drug resistance: antimicrobial

## Interactions and regulation (reference wiring, genes placed by orthology)
- Key: -> activation, -| inhibition, => induced expression, =| repressed expression, --- binding, -+- dissociation, ..> indirect effect, -/- lost interaction, ... state change.
- SYNW0718 [penP] -| beta-Lactam antibiotics
- beta-Lactam antibiotics -| SYNW1678 [mrcA]; SYNW0050 [mrdA]; ftsI

## Genes
- SYNW0718: possible beta-lactamase family protein [K17836; EC 3.5.2.6]
- SYNW1678: putative penicillin binding protein [K05366; EC 2.4.99.28, 3.4.16.4]
- SYNW0050: Putative penicillin-binding protein [K05515; EC 3.4.16.4]
- ftsI (SYNW1760): putative peptidoglycan synthetase (pbp transpeptidase domain) [K03587; EC 3.4.16.4]
